Gut microbiome atlas model msp_1436: Biosynthesis of unsaturated fatty acids
Organism: unclassified Collinsella (metagenomic species pangenome msp_1436)
3 reactions.
The model file names no subsystems; reactions are grouped by the subsystem or pathway that their identifiers have in BiGG, VMH, KEGG or MetaCyc, so a group may be only a fragment of its pathway.

reaction | equation | compartment | EC | gene rule | PMID
rxn07573 | NADPH + H+ + 3-Oxostearoyl-CoA => NADP + 3-Hydroxystearoyl-CoA | cytosol | 1.1.1.- | - | -
rxn07725 | H2O + (2E,6Z,9Z,12Z,15Z,18Z,21Z)-Tetracosahepta-2,6,9,12,15,18,21-enoyl- CoA => (6Z,9Z,12Z,15Z,18Z,21Z)-3-Hydroxytetracosahexa-6,9,12,15,18,21- enoyl-CoA | cytosol | 4.2.1.- | - | -
rxn07741 | H2O + (2E,6Z,9Z,12Z,15Z,18Z)-Tetracosahexa-2,6,9,12,15,18-enoyl-CoA => (6Z,9Z,12Z,15Z,18Z)-3-Hydroxytetracosapenta-6,9,12,15,18-enoyl-CoA | cytosol | 4.2.1.- | - | -